AGORA2 Klebsiella oxytoca ERR2221348: Reactions with no subsystem
Organism: Klebsiella oxytoca ERR2221348
1 reaction.

reaction | equation | compartment | EC | gene rule | PMID
bio1 | 0.0030965 10-Formyltetrahydrofolate + 0.0030965 2-Demethylmenaquinone 8 + 0.0030965 5-Methyltetrahydrofolate + 0.0030965 acyl carrier protein + 0.025011 Peptidoglycan polymer (n subunits) + 0.0030965 Adenosylcobalamin + 0.42793 L-alanine + 0.0030965 S-Adenosyl-L-methionine + 0.2467 L-arginine + 0.20083 L-asparagine + 0.20083 L-aspartate + 40.1102 ATP + 0.0030965 calcium(2+) + 0.0030965 Chloride + 0.010648 cardiolipin (tetraoctadecanoyl, n-C18:0) + 0.010648 cardiolipin (14-methyl-hexadecanoyl, anteiso-C17) + 0.010648 cardiolipin (15-methyl-hexadecanoyl, iso-C17) + 0.0030965 CoA + 0.0030965 Co2+ + 0.025011 core oligosaccharide lipid A + 0.084104 CTP + 0.0030965 Cu2+ + 0.076147 L-cysteine + 0.014357 dATP + 0.017683 dCTP + 0.017683 dGTP + DNA replication + 0.02504 dTDP-L-rhamnose + 0.014357 dTTP + 0.0030965 FAD + 0.0030965 Fe2+ + 0.0030965 Fe3+ + 0.21909 L-glutamine + 0.21909 L-glutamate + 0.50987 Glycine + 0.0030965 Reduced glutathione + 0.13541 GTP + 35.5403 H2O + 0.079264 L-histidine + 0.2418 L-isoleucine + 0.0030965 potassium + 0.02504 KDO(2)-lipid IV(A) with laurate + 0.37539 L-leucine + 0.28544 L-lysine + 0.1278 L-methionine + 0.0030965 magnesium + 0.0030965 Mn2+ + 0.0030965 Menaquinone 8 + 0.0030965 NAD+ + 0.0030965 NADP+ + 0.010648 phosphatidylethanolamine (dioctadecanoyl, n-C18:0) + 0.010648 Phosphatidylethanolamine (14-methyl-hexadecanoyl, anteiso-C17) + 0.010648 Phosphatidylethanolamine (15-methyl-hexadecanoyl, iso-C17) + 0.010648 Phosphatidylglycerol (dioctadecanoyl, n-C18:0) + 0.010648 Phosphatidylglycerol (14-methyl-hexadecanoyl, anteiso-C17) + 0.010648 Phosphatidylglycerol (15-methyl-hexadecanoyl, iso-C17) + 0.15452 L-phenylalanine + 0.0030965 Protoheme + 0.18435 L-proline + Protein biosynthesis + 0.0030965 Putrescine + 0.0030965 Pyridoxal 5-phosphate + 0.0030965 Ubiquinone-8 + 0.0030965 Riboflavin + RNA transcription + 0.17946 L-serine + 0.0030965 Siroheme + 0.0030965 sulfate + 0.0030965 Spermidine + 0.0030965 5,6,7,8-Tetrahydrofolate + 0.0030965 Thiamine diphosphate + 0.21107 L-threonine + 0.047202 L-tryptophan + 0.12068 L-tyrosine + 0.025011 Undecaprenyl diphosphate + 0.090832 UTP + 0.35223 L-valine + 0.0030965 Zinc => 0.025011 Peptidoglycan polymer (n-1 subunits) + 40 ADP + 0.0030965 apoprotein + Produced biomass + 0.0030965 Cobinamide + 0.0030965 5,6-Dimethylbenzimidazole + 40 H+ + 39.9969 phosphate + 0.4846 Diphosphate | cytoplasm | - | - | -